thio-molybdenum cofactor biosynthesis

Organism: Zea mays Oh7B
Source: MaizeGDB_E2P2_Oh7B E2P2 pathway table (computationally predicted pathway/genome database)

Reaction steps:
1. MoO2-molybdopterin cofactor + L-cysteine + a reduced two electron carrier => thio-molybdenum cofactor + L-alanine + H2O + an oxidized electron carrier (EC 2.8.1.9; RXN-8351)
   enzyme: molybdenum cofactor sulfurtransferase, encoded by Zm00038ab031680, Zm00038ab038620, Zm00038ab060270, Zm00038ab106890, Zm00038ab106900, Zm00038ab106910, Zm00038ab172450, Zm00038ab201460, Zm00038ab280760, Zm00038ab353610, Zm00038ab406690

Genes (11): Zm00038ab031680, Zm00038ab038620, Zm00038ab060270, Zm00038ab106890, Zm00038ab106900, Zm00038ab106910, Zm00038ab172450, Zm00038ab201460, Zm00038ab280760, Zm00038ab353610, Zm00038ab406690

Identifier: PWY-5963
Synonyms: molybdenum cofactor (sulfide) biosynthesis
Pathway class: Cofactor, Carrier, and Vitamin Biosynthesis
Linked pathways: MoO2-molybdopterin cofactor -> molybdenum cofactor biosynthesis
Evidence in the reference record: experimental
References: PMID 11553608

Summary (from the reference record of this pathway):
General Background The transition element molybdenum (Mo) has been long known as an essential micronutrient across the kingdoms of plants, animals, fungi and bacteria. However, molybdate itself is catalytically inactive and, with the exception of bacterial nitrogenase, needs to be activated through complexation by a special cofactor. This molybdenum cofactor (moco) consists of a unique tricyclic pterin compound (molybdopterin) containing a Mo-binding and -coordinating dithiolene group. Moco finally binds to diverse apoproteins and confers activity to the resulting holoproteins ubiquitously involved in essential redox reactions in the global C-, N-, and S-cycles [PMID 11848841] [PMID 16307306]. Although molybdenum enzymes are found in all organism kingdoms only four enzymes have been reported in plants so far [PMID 12147719]. However, the importance of those enzymes is highlighted by the fact that unavailability of Mo, hence failure to complement the apoproteins with moco is lethal for the organism. Moco enzymes in plants are subdivided into two classes, assimilatory nitrate reductase (NADH) [PMID 3393528] and sulfite oxidase [PMID 11598126] originating from the dioxo-form of moco and xanthine dehydrogenase [PMID 14726515] and aldehyde oxidase / indole-3-acetaldehyde oxidase / abscisic aldehyde oxidase [PMID 11050171] that require the addition of a terminal inorganic sulfur to the Mo center (sulfo-form of moco) for enzymatic activity. The chemical nature and biosynthesis of moco has been investigated in detail in bacteria, e.g. [PMID 7836363, 8514783, 8514782, 1587808, 14761975]. The group of R.R. Mendel (TU Braunschweig) has considerably contributed to the corresponding research in plants which results have been summarized in several excellent reviews [PMID 16669776, 16784786, 12147719, 16234918, 9421926]. About This Pathway Plant enzymes such as aldehyde oxidase (AO) and xanthine dehydrogenase (XDH) depend on the sulfo-form of molybdenum cofactor (moco). The so called maturation of moco involves the addition of sulfur to the Mo center catalyzed by the moco sulfurase (ABA3) [PMID 11553608, 15561708]. This enzyme again is a two-domain protein that generates an enzyme-bound persulfide intermediate (ABA3-NifS domain) whereas the C-terminal domain is probably involved in recognizing target enzymes and posttranslational activation of ABA3 [PMID 11553608]. However, whether the sulfuration of moco is carried out before or after the insertion into the apoenzyme remains to be investigated.
